# Tp57577_TGAC_v2_gene37493 targets (part 1 of 2)

Organism: Trifolium pratense
Source: PlantRegMap
Method: promoter scan with the factor's binding motif, no further support

Genes with the motif in their promoter (1938):
Tp57577_TGAC_v2_gene7079, Tp57577_TGAC_v2_gene14611, Tp57577_TGAC_v2_gene30501, Tp57577_TGAC_v2_gene4334, Tp57577_TGAC_v2_gene5807, Tp57577_TGAC_v2_gene31642, Tp57577_TGAC_v2_gene22964, Tp57577_TGAC_v2_gene40734, Tp57577_TGAC_v2_gene40435, Tp57577_TGAC_v2_gene40804, Tp57577_TGAC_v2_gene5208, Tp57577_TGAC_v2_gene7239, Tp57577_TGAC_v2_gene865, Tp57577_TGAC_v2_gene32850, Tp57577_TGAC_v2_gene14217, Tp57577_TGAC_v2_gene28474, Tp57577_TGAC_v2_gene16161, Tp57577_TGAC_v2_gene5665, Tp57577_TGAC_v2_gene20093, Tp57577_TGAC_v2_gene34779, Tp57577_TGAC_v2_gene218, Tp57577_TGAC_v2_gene3027, Tp57577_TGAC_v2_gene21786, Tp57577_TGAC_v2_gene36995, Tp57577_TGAC_v2_gene29517,
Tp57577_TGAC_v2_gene4514, Tp57577_TGAC_v2_gene21829, Tp57577_TGAC_v2_gene9142, Tp57577_TGAC_v2_gene28669, Tp57577_TGAC_v2_gene39487, Tp57577_TGAC_v2_gene15673, Tp57577_TGAC_v2_gene26412, Tp57577_TGAC_v2_gene20769, Tp57577_TGAC_v2_gene36556, Tp57577_TGAC_v2_gene284, Tp57577_TGAC_v2_gene31512, Tp57577_TGAC_v2_gene14086, Tp57577_TGAC_v2_gene34991, Tp57577_TGAC_v2_gene33004, Tp57577_TGAC_v2_gene11541, Tp57577_TGAC_v2_gene21096, Tp57577_TGAC_v2_gene38764, Tp57577_TGAC_v2_gene6500, Tp57577_TGAC_v2_gene23830, Tp57577_TGAC_v2_gene6144, Tp57577_TGAC_v2_gene2, Tp57577_TGAC_v2_gene7508, Tp57577_TGAC_v2_gene4548, Tp57577_TGAC_v2_gene17713, Tp57577_TGAC_v2_gene764,
Tp57577_TGAC_v2_gene21503, Tp57577_TGAC_v2_gene28651, Tp57577_TGAC_v2_gene9043, Tp57577_TGAC_v2_gene31263, Tp57577_TGAC_v2_gene9868, Tp57577_TGAC_v2_gene38381, Tp57577_TGAC_v2_gene8853, Tp57577_TGAC_v2_gene27295, Tp57577_TGAC_v2_gene19258, Tp57577_TGAC_v2_gene26438, Tp57577_TGAC_v2_gene31499, Tp57577_TGAC_v2_gene7131, Tp57577_TGAC_v2_gene21596, Tp57577_TGAC_v2_gene27997, Tp57577_TGAC_v2_gene25942, Tp57577_TGAC_v2_gene36480, Tp57577_TGAC_v2_gene9554, Tp57577_TGAC_v2_gene15802, Tp57577_TGAC_v2_gene31121, Tp57577_TGAC_v2_gene6094, Tp57577_TGAC_v2_gene31528, Tp57577_TGAC_v2_gene22138, Tp57577_TGAC_v2_gene18125, Tp57577_TGAC_v2_gene27614, Tp57577_TGAC_v2_gene39696,
Tp57577_TGAC_v2_gene24065, Tp57577_TGAC_v2_gene3357, Tp57577_TGAC_v2_gene34105, Tp57577_TGAC_v2_gene32886, Tp57577_TGAC_v2_gene11370, Tp57577_TGAC_v2_gene39498, Tp57577_TGAC_v2_gene37569, Tp57577_TGAC_v2_gene36756, Tp57577_TGAC_v2_gene35091, Tp57577_TGAC_v2_gene6242, Tp57577_TGAC_v2_gene40124, Tp57577_TGAC_v2_gene29891, Tp57577_TGAC_v2_gene35457, Tp57577_TGAC_v2_gene33717, Tp57577_TGAC_v2_gene9001, Tp57577_TGAC_v2_gene275, Tp57577_TGAC_v2_gene40440, Tp57577_TGAC_v2_gene35178, Tp57577_TGAC_v2_gene17149, Tp57577_TGAC_v2_gene32894, Tp57577_TGAC_v2_gene4037, Tp57577_TGAC_v2_gene2661, Tp57577_TGAC_v2_gene3972, Tp57577_TGAC_v2_gene31461, Tp57577_TGAC_v2_gene18943,
Tp57577_TGAC_v2_gene34474, Tp57577_TGAC_v2_gene40552, Tp57577_TGAC_v2_gene17358, Tp57577_TGAC_v2_gene34720, Tp57577_TGAC_v2_gene9410, Tp57577_TGAC_v2_gene37281, Tp57577_TGAC_v2_gene8679, Tp57577_TGAC_v2_gene40589, Tp57577_TGAC_v2_gene15463, Tp57577_TGAC_v2_gene30471, Tp57577_TGAC_v2_gene25610, Tp57577_TGAC_v2_gene28784, Tp57577_TGAC_v2_gene25546, Tp57577_TGAC_v2_gene35346, Tp57577_TGAC_v2_gene9295, Tp57577_TGAC_v2_gene12129, Tp57577_TGAC_v2_gene19950, Tp57577_TGAC_v2_gene37511, Tp57577_TGAC_v2_gene12395, Tp57577_TGAC_v2_gene34806, Tp57577_TGAC_v2_gene17202, Tp57577_TGAC_v2_gene14400, Tp57577_TGAC_v2_gene31780, Tp57577_TGAC_v2_gene36459, Tp57577_TGAC_v2_gene3716,
Tp57577_TGAC_v2_gene25915, Tp57577_TGAC_v2_gene10595, Tp57577_TGAC_v2_gene18105, Tp57577_TGAC_v2_gene14588, Tp57577_TGAC_v2_gene34075, Tp57577_TGAC_v2_gene38998, Tp57577_TGAC_v2_gene11593, Tp57577_TGAC_v2_gene7590, Tp57577_TGAC_v2_gene36548, Tp57577_TGAC_v2_gene37348, Tp57577_TGAC_v2_gene37406, Tp57577_TGAC_v2_gene11008, Tp57577_TGAC_v2_gene33740, Tp57577_TGAC_v2_gene16052, Tp57577_TGAC_v2_gene20566, Tp57577_TGAC_v2_gene28197, Tp57577_TGAC_v2_gene10288, Tp57577_TGAC_v2_gene8900, Tp57577_TGAC_v2_gene6930, Tp57577_TGAC_v2_gene26469, Tp57577_TGAC_v2_gene591, Tp57577_TGAC_v2_gene35095, Tp57577_TGAC_v2_gene30242, Tp57577_TGAC_v2_gene14262, Tp57577_TGAC_v2_gene27560,
Tp57577_TGAC_v2_gene17537, Tp57577_TGAC_v2_gene2496, Tp57577_TGAC_v2_gene22866, Tp57577_TGAC_v2_gene16691, Tp57577_TGAC_v2_gene37558, Tp57577_TGAC_v2_gene23960, Tp57577_TGAC_v2_gene35770, Tp57577_TGAC_v2_gene2875, Tp57577_TGAC_v2_gene36675, Tp57577_TGAC_v2_gene17445, Tp57577_TGAC_v2_gene33340, Tp57577_TGAC_v2_gene37956, Tp57577_TGAC_v2_gene25917, Tp57577_TGAC_v2_gene29720, Tp57577_TGAC_v2_gene19457, Tp57577_TGAC_v2_gene39708, Tp57577_TGAC_v2_gene31344, Tp57577_TGAC_v2_gene23337, Tp57577_TGAC_v2_gene12726, Tp57577_TGAC_v2_gene28353, Tp57577_TGAC_v2_gene10196, Tp57577_TGAC_v2_gene20825, Tp57577_TGAC_v2_gene38494, Tp57577_TGAC_v2_gene40046, Tp57577_TGAC_v2_gene18307,
Tp57577_TGAC_v2_gene19928, Tp57577_TGAC_v2_gene7992, Tp57577_TGAC_v2_gene23046, Tp57577_TGAC_v2_gene34461, Tp57577_TGAC_v2_gene11352, Tp57577_TGAC_v2_gene1628, Tp57577_TGAC_v2_gene40044, Tp57577_TGAC_v2_gene14549, Tp57577_TGAC_v2_gene21450, Tp57577_TGAC_v2_gene16110, Tp57577_TGAC_v2_gene7526, Tp57577_TGAC_v2_gene1536, Tp57577_TGAC_v2_gene36187, Tp57577_TGAC_v2_gene38960, Tp57577_TGAC_v2_gene39918, Tp57577_TGAC_v2_gene28587, Tp57577_TGAC_v2_gene917, Tp57577_TGAC_v2_gene20553, Tp57577_TGAC_v2_gene22618, Tp57577_TGAC_v2_gene19602, Tp57577_TGAC_v2_gene23519, Tp57577_TGAC_v2_gene28263, Tp57577_TGAC_v2_gene40748, Tp57577_TGAC_v2_gene27746, Tp57577_TGAC_v2_gene29284,
Tp57577_TGAC_v2_gene14837, Tp57577_TGAC_v2_gene11420, Tp57577_TGAC_v2_gene4608, Tp57577_TGAC_v2_gene28336, Tp57577_TGAC_v2_gene22030, Tp57577_TGAC_v2_gene28763, Tp57577_TGAC_v2_gene28307, Tp57577_TGAC_v2_gene32653, Tp57577_TGAC_v2_gene24126, Tp57577_TGAC_v2_gene14088, Tp57577_TGAC_v2_gene39730, Tp57577_TGAC_v2_gene30861, Tp57577_TGAC_v2_gene39091, Tp57577_TGAC_v2_gene16758, Tp57577_TGAC_v2_gene38299, Tp57577_TGAC_v2_gene40619, Tp57577_TGAC_v2_gene31176, Tp57577_TGAC_v2_gene32225, Tp57577_TGAC_v2_gene40688, Tp57577_TGAC_v2_gene38185, Tp57577_TGAC_v2_gene23351, Tp57577_TGAC_v2_gene37418, Tp57577_TGAC_v2_gene31585, Tp57577_TGAC_v2_gene35017, Tp57577_TGAC_v2_gene36894,
Tp57577_TGAC_v2_gene19956, Tp57577_TGAC_v2_gene7248, Tp57577_TGAC_v2_gene437, Tp57577_TGAC_v2_gene33574, Tp57577_TGAC_v2_gene12822, Tp57577_TGAC_v2_gene39923, Tp57577_TGAC_v2_gene39002, Tp57577_TGAC_v2_gene10228, Tp57577_TGAC_v2_gene11866, Tp57577_TGAC_v2_gene14625, Tp57577_TGAC_v2_gene22037, Tp57577_TGAC_v2_gene25890, Tp57577_TGAC_v2_gene32743, Tp57577_TGAC_v2_gene326, Tp57577_TGAC_v2_gene17073, Tp57577_TGAC_v2_gene27441, Tp57577_TGAC_v2_gene11311, Tp57577_TGAC_v2_gene30215, Tp57577_TGAC_v2_gene23927, Tp57577_TGAC_v2_gene7983, Tp57577_TGAC_v2_gene11972, Tp57577_TGAC_v2_gene36475, Tp57577_TGAC_v2_gene39035, Tp57577_TGAC_v2_gene22009, Tp57577_TGAC_v2_gene478,
Tp57577_TGAC_v2_gene5123, Tp57577_TGAC_v2_gene849, Tp57577_TGAC_v2_gene8224, Tp57577_TGAC_v2_gene28820, Tp57577_TGAC_v2_gene40687, Tp57577_TGAC_v2_gene9463, Tp57577_TGAC_v2_gene2333, Tp57577_TGAC_v2_gene18525, Tp57577_TGAC_v2_gene14110, Tp57577_TGAC_v2_gene886, Tp57577_TGAC_v2_gene5742, Tp57577_TGAC_v2_gene12461, Tp57577_TGAC_v2_gene7585, Tp57577_TGAC_v2_gene7077, Tp57577_TGAC_v2_gene19886, Tp57577_TGAC_v2_gene20773, Tp57577_TGAC_v2_gene35505, Tp57577_TGAC_v2_gene18298, Tp57577_TGAC_v2_gene29228, Tp57577_TGAC_v2_gene15117, Tp57577_TGAC_v2_gene34233, Tp57577_TGAC_v2_gene16094, Tp57577_TGAC_v2_gene6319, Tp57577_TGAC_v2_gene23040, Tp57577_TGAC_v2_gene20976,
Tp57577_TGAC_v2_gene18815, Tp57577_TGAC_v2_gene21464, Tp57577_TGAC_v2_gene34132, Tp57577_TGAC_v2_gene33773, Tp57577_TGAC_v2_gene31626, Tp57577_TGAC_v2_gene2233, Tp57577_TGAC_v2_gene13988, Tp57577_TGAC_v2_gene23605, Tp57577_TGAC_v2_gene35124, Tp57577_TGAC_v2_gene9154, Tp57577_TGAC_v2_gene14721, Tp57577_TGAC_v2_gene24979, Tp57577_TGAC_v2_gene26608, Tp57577_TGAC_v2_gene22811, Tp57577_TGAC_v2_gene15210, Tp57577_TGAC_v2_gene23789, Tp57577_TGAC_v2_gene21477, Tp57577_TGAC_v2_gene16276, Tp57577_TGAC_v2_gene6957, Tp57577_TGAC_v2_gene4726, Tp57577_TGAC_v2_gene20867, Tp57577_TGAC_v2_gene22012, Tp57577_TGAC_v2_gene32912, Tp57577_TGAC_v2_gene38765, Tp57577_TGAC_v2_gene5384,
Tp57577_TGAC_v2_gene2660, Tp57577_TGAC_v2_gene7492, Tp57577_TGAC_v2_gene22839, Tp57577_TGAC_v2_gene19115, Tp57577_TGAC_v2_gene28762, Tp57577_TGAC_v2_gene15641, Tp57577_TGAC_v2_gene7875, Tp57577_TGAC_v2_gene23419, Tp57577_TGAC_v2_gene4218, Tp57577_TGAC_v2_gene6799, Tp57577_TGAC_v2_gene24825, Tp57577_TGAC_v2_gene10546, Tp57577_TGAC_v2_gene2908, Tp57577_TGAC_v2_gene7935, Tp57577_TGAC_v2_gene35333, Tp57577_TGAC_v2_gene24591, Tp57577_TGAC_v2_gene39720, Tp57577_TGAC_v2_gene1771, Tp57577_TGAC_v2_gene23683, Tp57577_TGAC_v2_gene13935, Tp57577_TGAC_v2_gene1089, Tp57577_TGAC_v2_gene19902, Tp57577_TGAC_v2_gene14423, Tp57577_TGAC_v2_gene9317, Tp57577_TGAC_v2_gene27139,
Tp57577_TGAC_v2_gene35204, Tp57577_TGAC_v2_gene11261, Tp57577_TGAC_v2_gene2003, Tp57577_TGAC_v2_gene13504, Tp57577_TGAC_v2_gene2460, Tp57577_TGAC_v2_gene8177, Tp57577_TGAC_v2_gene27417, Tp57577_TGAC_v2_gene12161, Tp57577_TGAC_v2_gene36084, Tp57577_TGAC_v2_gene31570, Tp57577_TGAC_v2_gene38551, Tp57577_TGAC_v2_gene33086, Tp57577_TGAC_v2_gene2136, Tp57577_TGAC_v2_gene36324, Tp57577_TGAC_v2_gene9671, Tp57577_TGAC_v2_gene31673, Tp57577_TGAC_v2_gene9531, Tp57577_TGAC_v2_gene7344, Tp57577_TGAC_v2_gene20851, Tp57577_TGAC_v2_gene664, Tp57577_TGAC_v2_gene134, Tp57577_TGAC_v2_gene1453, Tp57577_TGAC_v2_gene39745, Tp57577_TGAC_v2_gene9774, Tp57577_TGAC_v2_gene14278,
Tp57577_TGAC_v2_gene26600, Tp57577_TGAC_v2_gene37111, Tp57577_TGAC_v2_gene37373, Tp57577_TGAC_v2_gene25922, Tp57577_TGAC_v2_gene22856, Tp57577_TGAC_v2_gene35090, Tp57577_TGAC_v2_gene15102, Tp57577_TGAC_v2_gene1139, Tp57577_TGAC_v2_gene36692, Tp57577_TGAC_v2_gene30719, Tp57577_TGAC_v2_gene24964, Tp57577_TGAC_v2_gene23385, Tp57577_TGAC_v2_gene11426, Tp57577_TGAC_v2_gene38932, Tp57577_TGAC_v2_gene31209, Tp57577_TGAC_v2_gene1694, Tp57577_TGAC_v2_gene40167, Tp57577_TGAC_v2_gene12101, Tp57577_TGAC_v2_gene27369, Tp57577_TGAC_v2_gene2242, Tp57577_TGAC_v2_gene23240, Tp57577_TGAC_v2_gene38742, Tp57577_TGAC_v2_gene33149, Tp57577_TGAC_v2_gene21202, Tp57577_TGAC_v2_gene31115,
Tp57577_TGAC_v2_gene39014, Tp57577_TGAC_v2_gene24898, Tp57577_TGAC_v2_gene31085, Tp57577_TGAC_v2_gene22982, Tp57577_TGAC_v2_gene12364, Tp57577_TGAC_v2_gene22881, Tp57577_TGAC_v2_gene8250, Tp57577_TGAC_v2_gene713, Tp57577_TGAC_v2_gene38270, Tp57577_TGAC_v2_gene974, Tp57577_TGAC_v2_gene27850, Tp57577_TGAC_v2_gene15664, Tp57577_TGAC_v2_gene62, Tp57577_TGAC_v2_gene13051, Tp57577_TGAC_v2_gene8729, Tp57577_TGAC_v2_gene28334, Tp57577_TGAC_v2_gene36966, Tp57577_TGAC_v2_gene16532, Tp57577_TGAC_v2_gene2174, Tp57577_TGAC_v2_gene18880, Tp57577_TGAC_v2_gene22145, Tp57577_TGAC_v2_gene14292, Tp57577_TGAC_v2_gene11279, Tp57577_TGAC_v2_gene40850, Tp57577_TGAC_v2_gene33898,
Tp57577_TGAC_v2_gene40149, Tp57577_TGAC_v2_gene40732, Tp57577_TGAC_v2_gene38365, Tp57577_TGAC_v2_gene22350, Tp57577_TGAC_v2_gene1376, Tp57577_TGAC_v2_gene37523, Tp57577_TGAC_v2_gene40855, Tp57577_TGAC_v2_gene33982, Tp57577_TGAC_v2_gene19249, Tp57577_TGAC_v2_gene711, Tp57577_TGAC_v2_gene14159, Tp57577_TGAC_v2_gene28453, Tp57577_TGAC_v2_gene30940, Tp57577_TGAC_v2_gene4030, Tp57577_TGAC_v2_gene35314, Tp57577_TGAC_v2_gene32176, Tp57577_TGAC_v2_gene19998, Tp57577_TGAC_v2_gene37342, Tp57577_TGAC_v2_gene31729, Tp57577_TGAC_v2_gene2274, Tp57577_TGAC_v2_gene9293, Tp57577_TGAC_v2_gene7547, Tp57577_TGAC_v2_gene20477, Tp57577_TGAC_v2_gene39646, Tp57577_TGAC_v2_gene26747,
Tp57577_TGAC_v2_gene34055, Tp57577_TGAC_v2_gene5983, Tp57577_TGAC_v2_gene14242, Tp57577_TGAC_v2_gene30252, Tp57577_TGAC_v2_gene17049, Tp57577_TGAC_v2_gene6871, Tp57577_TGAC_v2_gene2874, Tp57577_TGAC_v2_gene6426, Tp57577_TGAC_v2_gene11111, Tp57577_TGAC_v2_gene28886, Tp57577_TGAC_v2_gene1869, Tp57577_TGAC_v2_gene736, Tp57577_TGAC_v2_gene32525, Tp57577_TGAC_v2_gene40398, Tp57577_TGAC_v2_gene18401, Tp57577_TGAC_v2_gene21267, Tp57577_TGAC_v2_gene34491, Tp57577_TGAC_v2_gene17006, Tp57577_TGAC_v2_gene9683, Tp57577_TGAC_v2_gene10999, Tp57577_TGAC_v2_gene25070, Tp57577_TGAC_v2_gene867, Tp57577_TGAC_v2_gene7123, Tp57577_TGAC_v2_gene1670, Tp57577_TGAC_v2_gene34570,
Tp57577_TGAC_v2_gene21019, Tp57577_TGAC_v2_gene11378, Tp57577_TGAC_v2_gene35960, Tp57577_TGAC_v2_gene36322, Tp57577_TGAC_v2_gene32261, Tp57577_TGAC_v2_gene32898, Tp57577_TGAC_v2_gene7277, Tp57577_TGAC_v2_gene2405, Tp57577_TGAC_v2_gene5175, Tp57577_TGAC_v2_gene12549, Tp57577_TGAC_v2_gene15146, Tp57577_TGAC_v2_gene39672, Tp57577_TGAC_v2_gene35170, Tp57577_TGAC_v2_gene30726, Tp57577_TGAC_v2_gene9427, Tp57577_TGAC_v2_gene36411, Tp57577_TGAC_v2_gene23739, Tp57577_TGAC_v2_gene10808, Tp57577_TGAC_v2_gene36034, Tp57577_TGAC_v2_gene19151, Tp57577_TGAC_v2_gene39797, Tp57577_TGAC_v2_gene27119, Tp57577_TGAC_v2_gene40032, Tp57577_TGAC_v2_gene37855, Tp57577_TGAC_v2_gene28988,
Tp57577_TGAC_v2_gene19062, Tp57577_TGAC_v2_gene11712, Tp57577_TGAC_v2_gene36092, Tp57577_TGAC_v2_gene5825, Tp57577_TGAC_v2_gene23895, Tp57577_TGAC_v2_gene40211, Tp57577_TGAC_v2_gene1918, Tp57577_TGAC_v2_gene3373, Tp57577_TGAC_v2_gene21265, Tp57577_TGAC_v2_gene36784, Tp57577_TGAC_v2_gene40322, Tp57577_TGAC_v2_gene12255, Tp57577_TGAC_v2_gene1748, Tp57577_TGAC_v2_gene26149, Tp57577_TGAC_v2_gene34668, Tp57577_TGAC_v2_gene40330, Tp57577_TGAC_v2_gene21897, Tp57577_TGAC_v2_gene3896, Tp57577_TGAC_v2_gene13853, Tp57577_TGAC_v2_gene20807, Tp57577_TGAC_v2_gene15069, Tp57577_TGAC_v2_gene25278, Tp57577_TGAC_v2_gene7854, Tp57577_TGAC_v2_gene39029, Tp57577_TGAC_v2_gene21194,
Tp57577_TGAC_v2_gene20876, Tp57577_TGAC_v2_gene17630, Tp57577_TGAC_v2_gene26531, Tp57577_TGAC_v2_gene23263, Tp57577_TGAC_v2_gene2150, Tp57577_TGAC_v2_gene7812, Tp57577_TGAC_v2_gene32380, Tp57577_TGAC_v2_gene14375, Tp57577_TGAC_v2_gene35191, Tp57577_TGAC_v2_gene12439, Tp57577_TGAC_v2_gene39461, Tp57577_TGAC_v2_gene40214, Tp57577_TGAC_v2_gene21204, Tp57577_TGAC_v2_gene38687, Tp57577_TGAC_v2_gene33594, Tp57577_TGAC_v2_gene21457, Tp57577_TGAC_v2_gene35807, Tp57577_TGAC_v2_gene32296, Tp57577_TGAC_v2_gene39925, Tp57577_TGAC_v2_gene24019, Tp57577_TGAC_v2_gene26786, Tp57577_TGAC_v2_gene30089, Tp57577_TGAC_v2_gene27409, Tp57577_TGAC_v2_gene22575, Tp57577_TGAC_v2_gene32005,
Tp57577_TGAC_v2_gene39139, Tp57577_TGAC_v2_gene690, Tp57577_TGAC_v2_gene25298, Tp57577_TGAC_v2_gene9239, Tp57577_TGAC_v2_gene38102, Tp57577_TGAC_v2_gene23024, Tp57577_TGAC_v2_gene34535, Tp57577_TGAC_v2_gene25084, Tp57577_TGAC_v2_gene26476, Tp57577_TGAC_v2_gene1742, Tp57577_TGAC_v2_gene11000, Tp57577_TGAC_v2_gene36519, Tp57577_TGAC_v2_gene32130, Tp57577_TGAC_v2_gene27715, Tp57577_TGAC_v2_gene3922, Tp57577_TGAC_v2_gene17643, Tp57577_TGAC_v2_gene25891, Tp57577_TGAC_v2_gene17739, Tp57577_TGAC_v2_gene14855, Tp57577_TGAC_v2_gene14815, Tp57577_TGAC_v2_gene20043, Tp57577_TGAC_v2_gene5656, Tp57577_TGAC_v2_gene36469, Tp57577_TGAC_v2_gene2543, Tp57577_TGAC_v2_gene2166,
Tp57577_TGAC_v2_gene30849, Tp57577_TGAC_v2_gene855, Tp57577_TGAC_v2_gene21239, Tp57577_TGAC_v2_gene23141, Tp57577_TGAC_v2_gene26166, Tp57577_TGAC_v2_gene519, Tp57577_TGAC_v2_gene14556, Tp57577_TGAC_v2_gene29696, Tp57577_TGAC_v2_gene17574, Tp57577_TGAC_v2_gene18476, Tp57577_TGAC_v2_gene31168, Tp57577_TGAC_v2_gene31568, Tp57577_TGAC_v2_gene28212, Tp57577_TGAC_v2_gene149, Tp57577_TGAC_v2_gene379, Tp57577_TGAC_v2_gene30986, Tp57577_TGAC_v2_gene20058, Tp57577_TGAC_v2_gene36248, Tp57577_TGAC_v2_gene39366, Tp57577_TGAC_v2_gene10020, Tp57577_TGAC_v2_gene12031, Tp57577_TGAC_v2_gene35850, Tp57577_TGAC_v2_gene35471, Tp57577_TGAC_v2_gene38091, Tp57577_TGAC_v2_gene22961,
Tp57577_TGAC_v2_gene35157, Tp57577_TGAC_v2_gene33652, Tp57577_TGAC_v2_gene9794, Tp57577_TGAC_v2_gene11800, Tp57577_TGAC_v2_gene39417, Tp57577_TGAC_v2_gene14116, Tp57577_TGAC_v2_gene1735, Tp57577_TGAC_v2_gene40818, Tp57577_TGAC_v2_gene35810, Tp57577_TGAC_v2_gene11868, Tp57577_TGAC_v2_gene11642, Tp57577_TGAC_v2_gene27051, Tp57577_TGAC_v2_gene20409, Tp57577_TGAC_v2_gene6939, Tp57577_TGAC_v2_gene35509, Tp57577_TGAC_v2_gene33825, Tp57577_TGAC_v2_gene7432, Tp57577_TGAC_v2_gene22845, Tp57577_TGAC_v2_gene4412, Tp57577_TGAC_v2_gene18041, Tp57577_TGAC_v2_gene26576, Tp57577_TGAC_v2_gene8155, Tp57577_TGAC_v2_gene21030, Tp57577_TGAC_v2_gene19722, Tp57577_TGAC_v2_gene5129,
Tp57577_TGAC_v2_gene14293, Tp57577_TGAC_v2_gene31096, Tp57577_TGAC_v2_gene39547, Tp57577_TGAC_v2_gene22076, Tp57577_TGAC_v2_gene2621, Tp57577_TGAC_v2_gene18360, Tp57577_TGAC_v2_gene40630, Tp57577_TGAC_v2_gene8965, Tp57577_TGAC_v2_gene412, Tp57577_TGAC_v2_gene26985, Tp57577_TGAC_v2_gene5004, Tp57577_TGAC_v2_gene28068, Tp57577_TGAC_v2_gene9990, Tp57577_TGAC_v2_gene24785, Tp57577_TGAC_v2_gene23311, Tp57577_TGAC_v2_gene10281, Tp57577_TGAC_v2_gene39983, Tp57577_TGAC_v2_gene39575, Tp57577_TGAC_v2_gene17707, Tp57577_TGAC_v2_gene40469, Tp57577_TGAC_v2_gene15894, Tp57577_TGAC_v2_gene25251, Tp57577_TGAC_v2_gene5273, Tp57577_TGAC_v2_gene24821, Tp57577_TGAC_v2_gene7167,
Tp57577_TGAC_v2_gene27238, Tp57577_TGAC_v2_gene16346, Tp57577_TGAC_v2_gene202, Tp57577_TGAC_v2_gene4649, Tp57577_TGAC_v2_gene24858, Tp57577_TGAC_v2_gene21635, Tp57577_TGAC_v2_gene28178, Tp57577_TGAC_v2_gene29299, Tp57577_TGAC_v2_gene19220, Tp57577_TGAC_v2_gene33430, Tp57577_TGAC_v2_gene35800, Tp57577_TGAC_v2_gene31753, Tp57577_TGAC_v2_gene20089, Tp57577_TGAC_v2_gene6473, Tp57577_TGAC_v2_gene11092, Tp57577_TGAC_v2_gene36256, Tp57577_TGAC_v2_gene207, Tp57577_TGAC_v2_gene2651, Tp57577_TGAC_v2_gene37706, Tp57577_TGAC_v2_gene20827, Tp57577_TGAC_v2_gene20074, Tp57577_TGAC_v2_gene18524, Tp57577_TGAC_v2_gene18653, Tp57577_TGAC_v2_gene1279, Tp57577_TGAC_v2_gene5650,
Tp57577_TGAC_v2_gene18338, Tp57577_TGAC_v2_gene555, Tp57577_TGAC_v2_gene10490, Tp57577_TGAC_v2_gene10914, Tp57577_TGAC_v2_gene22889, Tp57577_TGAC_v2_gene35805, Tp57577_TGAC_v2_gene31177, Tp57577_TGAC_v2_gene6204, Tp57577_TGAC_v2_gene10008, Tp57577_TGAC_v2_gene32348, Tp57577_TGAC_v2_gene23725, Tp57577_TGAC_v2_gene25270, Tp57577_TGAC_v2_gene22863, Tp57577_TGAC_v2_gene26025, Tp57577_TGAC_v2_gene9216, Tp57577_TGAC_v2_gene1542, Tp57577_TGAC_v2_gene39354, Tp57577_TGAC_v2_gene25832, Tp57577_TGAC_v2_gene32258, Tp57577_TGAC_v2_gene14576, Tp57577_TGAC_v2_gene30757, Tp57577_TGAC_v2_gene11127, Tp57577_TGAC_v2_gene24071, Tp57577_TGAC_v2_gene37302, Tp57577_TGAC_v2_gene20165,
Tp57577_TGAC_v2_gene40735, Tp57577_TGAC_v2_gene24761, Tp57577_TGAC_v2_gene2530, Tp57577_TGAC_v2_gene31088, Tp57577_TGAC_v2_gene13478, Tp57577_TGAC_v2_gene16382, Tp57577_TGAC_v2_gene8390, Tp57577_TGAC_v2_gene40033, Tp57577_TGAC_v2_gene15759, Tp57577_TGAC_v2_gene18887, Tp57577_TGAC_v2_gene30675, Tp57577_TGAC_v2_gene5950, Tp57577_TGAC_v2_gene36642, Tp57577_TGAC_v2_gene24597, Tp57577_TGAC_v2_gene38204, Tp57577_TGAC_v2_gene39758, Tp57577_TGAC_v2_gene84, Tp57577_TGAC_v2_gene14784, Tp57577_TGAC_v2_gene1392, Tp57577_TGAC_v2_gene20173, Tp57577_TGAC_v2_gene17340, Tp57577_TGAC_v2_gene38912, Tp57577_TGAC_v2_gene18977, Tp57577_TGAC_v2_gene9669, Tp57577_TGAC_v2_gene9703,
Tp57577_TGAC_v2_gene28610, Tp57577_TGAC_v2_gene17555, Tp57577_TGAC_v2_gene9053, Tp57577_TGAC_v2_gene35899, Tp57577_TGAC_v2_gene25826, Tp57577_TGAC_v2_gene26052, Tp57577_TGAC_v2_gene18571, Tp57577_TGAC_v2_gene16143, Tp57577_TGAC_v2_gene14235, Tp57577_TGAC_v2_gene2071, Tp57577_TGAC_v2_gene38063, Tp57577_TGAC_v2_gene7153, Tp57577_TGAC_v2_gene3448, Tp57577_TGAC_v2_gene33509, Tp57577_TGAC_v2_gene23744, Tp57577_TGAC_v2_gene30999, Tp57577_TGAC_v2_gene32315, Tp57577_TGAC_v2_gene7394, Tp57577_TGAC_v2_gene34860, Tp57577_TGAC_v2_gene26110, Tp57577_TGAC_v2_gene21771, Tp57577_TGAC_v2_gene14915, Tp57577_TGAC_v2_gene11212, Tp57577_TGAC_v2_gene14817, Tp57577_TGAC_v2_gene485,
Tp57577_TGAC_v2_gene21566, Tp57577_TGAC_v2_gene20018, Tp57577_TGAC_v2_gene1717, Tp57577_TGAC_v2_gene11191, Tp57577_TGAC_v2_gene28003, Tp57577_TGAC_v2_gene9494, Tp57577_TGAC_v2_gene16994, Tp57577_TGAC_v2_gene136, Tp57577_TGAC_v2_gene19163, Tp57577_TGAC_v2_gene13541, Tp57577_TGAC_v2_gene21386, Tp57577_TGAC_v2_gene20554, Tp57577_TGAC_v2_gene28356, Tp57577_TGAC_v2_gene33562, Tp57577_TGAC_v2_gene22728, Tp57577_TGAC_v2_gene29189, Tp57577_TGAC_v2_gene27988, Tp57577_TGAC_v2_gene25234, Tp57577_TGAC_v2_gene13347, Tp57577_TGAC_v2_gene18993, Tp57577_TGAC_v2_gene40246, Tp57577_TGAC_v2_gene541, Tp57577_TGAC_v2_gene7155, Tp57577_TGAC_v2_gene18949, Tp57577_TGAC_v2_gene7756,
Tp57577_TGAC_v2_gene40380, Tp57577_TGAC_v2_gene30446, Tp57577_TGAC_v2_gene21285, Tp57577_TGAC_v2_gene20, Tp57577_TGAC_v2_gene13939, Tp57577_TGAC_v2_gene35301, Tp57577_TGAC_v2_gene12384, Tp57577_TGAC_v2_gene22913, Tp57577_TGAC_v2_gene21149, Tp57577_TGAC_v2_gene30400, Tp57577_TGAC_v2_gene4128, Tp57577_TGAC_v2_gene37357, Tp57577_TGAC_v2_gene37910, Tp57577_TGAC_v2_gene6759, Tp57577_TGAC_v2_gene8401, Tp57577_TGAC_v2_gene4742, Tp57577_TGAC_v2_gene19889, Tp57577_TGAC_v2_gene11009, Tp57577_TGAC_v2_gene19399, Tp57577_TGAC_v2_gene9129, Tp57577_TGAC_v2_gene25359, Tp57577_TGAC_v2_gene22107, Tp57577_TGAC_v2_gene39208, Tp57577_TGAC_v2_gene5598, Tp57577_TGAC_v2_gene12361,
Tp57577_TGAC_v2_gene15560, Tp57577_TGAC_v2_gene32629, Tp57577_TGAC_v2_gene27251, Tp57577_TGAC_v2_gene16662, Tp57577_TGAC_v2_gene40668, Tp57577_TGAC_v2_gene4063, Tp57577_TGAC_v2_gene33174, Tp57577_TGAC_v2_gene30226, Tp57577_TGAC_v2_gene40129, Tp57577_TGAC_v2_gene30963, Tp57577_TGAC_v2_gene37657, Tp57577_TGAC_v2_gene21810, Tp57577_TGAC_v2_gene15572, Tp57577_TGAC_v2_gene39692, Tp57577_TGAC_v2_gene15244, Tp57577_TGAC_v2_gene12464, Tp57577_TGAC_v2_gene36517, Tp57577_TGAC_v2_gene38873, Tp57577_TGAC_v2_gene10296, Tp57577_TGAC_v2_gene17752, Tp57577_TGAC_v2_gene6711, Tp57577_TGAC_v2_gene29842, Tp57577_TGAC_v2_gene39129, Tp57577_TGAC_v2_gene31995, Tp57577_TGAC_v2_gene28962,
Tp57577_TGAC_v2_gene22647, Tp57577_TGAC_v2_gene2457, Tp57577_TGAC_v2_gene29719, Tp57577_TGAC_v2_gene31437, Tp57577_TGAC_v2_gene34068, Tp57577_TGAC_v2_gene36013, Tp57577_TGAC_v2_gene39449, Tp57577_TGAC_v2_gene11091, Tp57577_TGAC_v2_gene40409, Tp57577_TGAC_v2_gene38308, Tp57577_TGAC_v2_gene11768, Tp57577_TGAC_v2_gene24811, Tp57577_TGAC_v2_gene12541, Tp57577_TGAC_v2_gene3658, Tp57577_TGAC_v2_gene8103, Tp57577_TGAC_v2_gene15088, Tp57577_TGAC_v2_gene18148, Tp57577_TGAC_v2_gene5141, Tp57577_TGAC_v2_gene32368, Tp57577_TGAC_v2_gene23015, Tp57577_TGAC_v2_gene15444, Tp57577_TGAC_v2_gene39915, Tp57577_TGAC_v2_gene39616, Tp57577_TGAC_v2_gene9253, Tp57577_TGAC_v2_gene54,
Tp57577_TGAC_v2_gene37400, Tp57577_TGAC_v2_gene35709, Tp57577_TGAC_v2_gene1699, Tp57577_TGAC_v2_gene29348, Tp57577_TGAC_v2_gene17487, Tp57577_TGAC_v2_gene19652, Tp57577_TGAC_v2_gene73, Tp57577_TGAC_v2_gene14888, Tp57577_TGAC_v2_gene30798, Tp57577_TGAC_v2_gene24485, Tp57577_TGAC_v2_gene37579, Tp57577_TGAC_v2_gene2060, Tp57577_TGAC_v2_gene15327, Tp57577_TGAC_v2_gene7226, Tp57577_TGAC_v2_gene15315, Tp57577_TGAC_v2_gene1108, Tp57577_TGAC_v2_gene37990, Tp57577_TGAC_v2_gene38074, Tp57577_TGAC_v2_gene33715, Tp57577_TGAC_v2_gene15535, Tp57577_TGAC_v2_gene1587, Tp57577_TGAC_v2_gene13744, Tp57577_TGAC_v2_gene22636, Tp57577_TGAC_v2_gene20895, Tp57577_TGAC_v2_gene39961,
Tp57577_TGAC_v2_gene40564, Tp57577_TGAC_v2_gene24223, Tp57577_TGAC_v2_gene37053, Tp57577_TGAC_v2_gene13779, Tp57577_TGAC_v2_gene20001, Tp57577_TGAC_v2_gene20404, Tp57577_TGAC_v2_gene17297, Tp57577_TGAC_v2_gene11313, Tp57577_TGAC_v2_gene10785, Tp57577_TGAC_v2_gene18819, Tp57577_TGAC_v2_gene15066, Tp57577_TGAC_v2_gene881, Tp57577_TGAC_v2_gene14950, Tp57577_TGAC_v2_gene2540, Tp57577_TGAC_v2_gene23482, Tp57577_TGAC_v2_gene38578, Tp57577_TGAC_v2_gene3417, Tp57577_TGAC_v2_gene35929, Tp57577_TGAC_v2_gene27425, Tp57577_TGAC_v2_gene32382, Tp57577_TGAC_v2_gene4015, Tp57577_TGAC_v2_gene1548, Tp57577_TGAC_v2_gene26293, Tp57577_TGAC_v2_gene3096, Tp57577_TGAC_v2_gene3993,
Tp57577_TGAC_v2_gene10959, Tp57577_TGAC_v2_gene19083, Tp57577_TGAC_v2_gene20546, Tp57577_TGAC_v2_gene710, Tp57577_TGAC_v2_gene19678, Tp57577_TGAC_v2_gene19422, Tp57577_TGAC_v2_gene37865, Tp57577_TGAC_v2_gene28174, Tp57577_TGAC_v2_gene5367, Tp57577_TGAC_v2_gene7866, Tp57577_TGAC_v2_gene4913, Tp57577_TGAC_v2_gene21198, Tp57577_TGAC_v2_gene6058, Tp57577_TGAC_v2_gene20812, Tp57577_TGAC_v2_gene29797, Tp57577_TGAC_v2_gene26816, Tp57577_TGAC_v2_gene25246, Tp57577_TGAC_v2_gene11959, Tp57577_TGAC_v2_gene2950, Tp57577_TGAC_v2_gene11084, Tp57577_TGAC_v2_gene36127, Tp57577_TGAC_v2_gene13132, Tp57577_TGAC_v2_gene12821, Tp57577_TGAC_v2_gene5541, Tp57577_TGAC_v2_gene16870,
Tp57577_TGAC_v2_gene27512, Tp57577_TGAC_v2_gene39636, Tp57577_TGAC_v2_gene15739, Tp57577_TGAC_v2_gene16313, Tp57577_TGAC_v2_gene22356, Tp57577_TGAC_v2_gene36733, Tp57577_TGAC_v2_gene26599, Tp57577_TGAC_v2_gene15627, Tp57577_TGAC_v2_gene2810, Tp57577_TGAC_v2_gene10175, Tp57577_TGAC_v2_gene18391, Tp57577_TGAC_v2_gene13876, Tp57577_TGAC_v2_gene31580, Tp57577_TGAC_v2_gene7324, Tp57577_TGAC_v2_gene18734, Tp57577_TGAC_v2_gene24996, Tp57577_TGAC_v2_gene32156, Tp57577_TGAC_v2_gene39968, Tp57577_TGAC_v2_gene5000, Tp57577_TGAC_v2_gene37766, Tp57577_TGAC_v2_gene13354, Tp57577_TGAC_v2_gene28471, Tp57577_TGAC_v2_gene30388, Tp57577_TGAC_v2_gene11581, Tp57577_TGAC_v2_gene14677,
Tp57577_TGAC_v2_gene19932, Tp57577_TGAC_v2_gene1732, Tp57577_TGAC_v2_gene35658, Tp57577_TGAC_v2_gene22548, Tp57577_TGAC_v2_gene39931, Tp57577_TGAC_v2_gene34880, Tp57577_TGAC_v2_gene34799, Tp57577_TGAC_v2_gene30661, Tp57577_TGAC_v2_gene11955, Tp57577_TGAC_v2_gene9699, Tp57577_TGAC_v2_gene924, Tp57577_TGAC_v2_gene37303, Tp57577_TGAC_v2_gene8292, Tp57577_TGAC_v2_gene38173, Tp57577_TGAC_v2_gene26535, Tp57577_TGAC_v2_gene21614, Tp57577_TGAC_v2_gene16249, Tp57577_TGAC_v2_gene27658, Tp57577_TGAC_v2_gene23533, Tp57577_TGAC_v2_gene9353, Tp57577_TGAC_v2_gene2677, Tp57577_TGAC_v2_gene7668, Tp57577_TGAC_v2_gene10755, Tp57577_TGAC_v2_gene16101, Tp57577_TGAC_v2_gene5613,
Tp57577_TGAC_v2_gene31503, Tp57577_TGAC_v2_gene11025, Tp57577_TGAC_v2_gene17653, Tp57577_TGAC_v2_gene4072, Tp57577_TGAC_v2_gene27232, Tp57577_TGAC_v2_gene14634, Tp57577_TGAC_v2_gene34827, Tp57577_TGAC_v2_gene20486, Tp57577_TGAC_v2_gene24434, Tp57577_TGAC_v2_gene12502, Tp57577_TGAC_v2_gene24322, Tp57577_TGAC_v2_gene23804, Tp57577_TGAC_v2_gene27829, Tp57577_TGAC_v2_gene38256, Tp57577_TGAC_v2_gene9343, Tp57577_TGAC_v2_gene9477, Tp57577_TGAC_v2_gene14751, Tp57577_TGAC_v2_gene20144, Tp57577_TGAC_v2_gene4830, Tp57577_TGAC_v2_gene29624, Tp57577_TGAC_v2_gene3542, Tp57577_TGAC_v2_gene32226, Tp57577_TGAC_v2_gene32750, Tp57577_TGAC_v2_gene24079, Tp57577_TGAC_v2_gene33197
